A KEGG organism pathway
Organism: Arcanobacterium wilhelmae (Prokaryotes > Bacteria > Actinomycetota > Arcanobacterium)
The steps and any description are KEGG's general ones. This genome's genes are matched to them by orthology.

[Reactions]
* L-Glutamate => gamma-L-Glutamyl-L-cysteine. ATP + L-Glutamate + L-Cysteine <=> ADP + Orthophosphate + gamma-L-Glutamyl-L-cysteine (R00894, EC 6.3.2.2). Catalysed by glutamate---cysteine ligase / carboxylate-amine ligase: P8A24_04415.
* Cys-Gly => Glycine + L-Cysteine. Cys-Gly + H2O <=> L-Cysteine + Glycine (R00899, EC 3.4.11.1, 3.4.11.2). Catalysed by leucyl aminopeptidase: P8A24_05300; aminopeptidase N: pepN (P8A24_04660), pepN (P8A24_06280).
* R-S-Cysteinylglycine => S-Substituted L-cysteine + Glycine. R-S-Cysteinylglycine + H2O <=> S-Substituted L-cysteine + Glycine (R04951, EC 3.4.11.1, 3.4.11.2). Catalysed by leucyl aminopeptidase: P8A24_05300; aminopeptidase N: pepN.
* NADP+ => NADPH. 6-Phospho-D-gluconate + NADP+ <=> D-Ribulose 5-phosphate + CO2 + NADPH + H+ (R01528, EC 1.1.1.44). Catalysed by 6-phosphogluconate dehydrogenase: gndA (P8A24_00735).
* NADP+ => NADPH. beta-D-Glucose 6-phosphate + NADP+ <=> D-Glucono-1,5-lactone 6-phosphate + NADPH + H+ (R02736, EC 1.1.1.363, 1.1.1.49). Catalysed by glucose-6-phosphate 1-dehydrogenase: zwf (P8A24_04585).

This pathway is Glutathione metabolism - Arcanobacterium wilhelmae.
KEGG pathway awl00480
Class: Metabolism > Metabolism of other amino acids
